pyrimidine deoxyribonucleotides dephosphorylation

Organism: Zea mays NC358
Source: MaizeGDB_E2P2_NC358 E2P2 pathway table (computationally predicted pathway/genome database)

Reaction steps:
1. 5-hydroxy-CTP + H2O => 5-hydroxy-CMP + diphosphate + H+ (EC 3.6.1; RXN-14188)
   no enzyme is linked to this step in the database
2. dUTP + H2O => H+ + dUMP + diphosphate (EC 3.6.1.23, 3.6.1.9; DUTP-PYROP-RXN)
   enzyme: dUTP diphosphatase, encoded by Zm00037ab052630
3. dCTP + H2O => H+ + dCMP + diphosphate (EC 3.6.1.9, 3.6.1.12, 3.6.1.65; DCTP-PYROPHOSPHATASE-RXN)
   enzyme: nucleotide diphosphatase, encoded by Zm00037ab029600, Zm00037ab032290, Zm00037ab036820, Zm00037ab042760, Zm00037ab046990, Zm00037ab068530, Zm00037ab086680, Zm00037ab102100, Zm00037ab104890, Zm00037ab107310, Zm00037ab114750, Zm00037ab120720, Zm00037ab126180, Zm00037ab145580, Zm00037ab161360, Zm00037ab161370, Zm00037ab177950, Zm00037ab178780, Zm00037ab178790, Zm00037ab181640, Zm00037ab229910, Zm00037ab325670, Zm00037ab402520, Zm00037ab402530, Zm00037ab446320

Genes (26): Zm00037ab052630, Zm00037ab029600, Zm00037ab032290, Zm00037ab036820, Zm00037ab042760, Zm00037ab046990, Zm00037ab068530, Zm00037ab086680, Zm00037ab102100, Zm00037ab104890, Zm00037ab107310, Zm00037ab114750, Zm00037ab120720, Zm00037ab126180, Zm00037ab145580, Zm00037ab161360, Zm00037ab161370, Zm00037ab177950, Zm00037ab178780, Zm00037ab178790, Zm00037ab181640, Zm00037ab229910, Zm00037ab325670, Zm00037ab402520, Zm00037ab402530, Zm00037ab446320

Identifier: PWY-7206
Pathway class: Metabolic Clusters; Pyrimidine Deoxyribonucleoside Degradation
Evidence in the reference record: experimental
